# Viral life cycle - HIV-1 - Arabidopsis lyrata (lyrate rockcress)
KEGG pathway aly03250
Organism: Arabidopsis lyrata (lyrate rockcress) (Eukaryotes > Plants > Eudicots > Mustard family)
Derived from the reference map by orthology, which does not show that the pathway is active here.
Only part of this genome's gene assignments is listed here.
Class: Genetic Information Processing > Information processing in viruses

Interactions and regulation (reference wiring, genes placed by orthology):
- 9300879 [TRPO3]/9328784 [TRPO3] binds 9300483 [CPSF6_7]/9326054 [CPSF6_7].
- 9300483 [CPSF6_7]/9326054 [CPSF6_7] binds 9300879 [TRPO3]/9328784 [TRPO3].
- 9300446 [RAN] group (9300446 [RAN], 9300450 [RAN], 9300458 [RAN], 9307985 [RAN], 9310045 [RAN]) binds 9309873 [XPO1]/9320426 [XPO1].

Genes:
- 9318866: histone acetyltransferase HAC5 isoform X1 [K04498; EC 2.3.1.48]
- 9323177: histone acetyltransferase HAC2 [K04498; EC 2.3.1.48]
- 9325288: histone acetyltransferase HAC1 [K04498; EC 2.3.1.48]
- 9326246: histone acetyltransferase HAC12 isoform X1 [K04498; EC 2.3.1.48]
- 9327932: histone acetyltransferase HAC4 [K04498; EC 2.3.1.48]
- 9312330: histone acetyltransferase GCN5 [K06062; EC 2.3.1.48]
- 9300446: GTP-binding nuclear protein Ran-2 [K07936]
- 9300450: uncharacterized protein LOC9300450 isoform X1 [K07936]
- 9300458: GTP-binding nuclear protein Ran-3 [K07936]
- 9307985: GTP-binding nuclear protein Ran-1 [K07936]
- 9310045: GTP-binding nuclear protein Ran-2 [K07936]
- 9320171: peptidyl-prolyl cis-trans isomerase NIMA-interacting 1 [K09578; EC 5.2.1.8]
- 9319136: chromatin structure-remodeling complex protein BSH [K11648]
- 9307660: protein ELC-like [K12183]
- 9315835: protein ELC-like [K12183]
- 9318843: protein ELC [K12183]
- 110226655: vacuolar protein sorting-associated protein 32 homolog 2 [K12194]
- 9301210: uncharacterized protein LOC9301210 isoform X1 [K12194]
- 9322085: vacuolar protein sorting-associated protein 32 homolog 1 [K12194]
- 9302653: vacuolar protein sorting-associated protein 20 homolog 1 [K12195]
- 9309459: vacuolar protein sorting-associated protein 20 homolog 2 [K12195]
- 9315218: protein SUPPRESSOR OF K(+) TRANSPORT GROWTH DEFECT 1 [K12196]
- 9325747: LOW QUALITY PROTEIN: protein SUPPRESSOR OF K(+) TRANSPORT GROWTH DEFECT 1 [K12196]
- 9326152: ALG-2 interacting protein X [K12200]
- 9309873: protein EXPORTIN 1A [K14290]
- 9320426: protein EXPORTIN 1B [K14290]
- 9300483: uncharacterized protein LOC9300483 [K14398]
- 9326054: cleavage and polyadenylation specificity factor subunit 6 [K14398]
- 9302642: transcription elongation factor SPT4 homolog 2 [K15171]
- 9309441: transcription elongation factor SPT4 homolog 1 [K15171]
- 9310597: putative transcription elongation factor SPT5 homolog 1 [K15172]
- 9315551: putative transcription elongation factor SPT5 homolog 2 [K15172]
- 9301349: cyclin-T1-5 isoform X1 [K15188]
- 9300879: transportin MOS14 [K15436]
- 9328784: importin-13 isoform X1 [K15436]
- 9304734: deoxynucleoside triphosphate triphosphohydrolase SAMHD1 [K22544; EC 3.1.5.-]
